A KEGG organism pathway
Organism: Klebsiella electrica (Prokaryotes > Bacteria > Enterobacteria > Klebsiella)
Genes are placed on KEGG's reference pathway by orthology. The organism may not use every step.

Reaction sequence 1
Step 1: L-Aspartate => 4-Phospho-L-aspartate. ATP + L-Aspartate <=> ADP + 4-Phospho-L-aspartate (R00480, EC 2.7.2.4). Catalysed by aspartate kinase: lysC (electrica_04775); bifunctional aspartokinase / homoserine dehydrogenase 1: thrA (electrica_04322); bifunctional aspartokinase / homoserine dehydrogenase 2: metL (electrica_04949).
Step 2: 4-Phospho-L-aspartate => L-Aspartate 4-semialdehyde. L-Aspartate 4-semialdehyde + Orthophosphate + NADP+ <=> 4-Phospho-L-aspartate + NADPH + H+ (R02291, EC 1.2.1.11). Catalysed by aspartate-semialdehyde dehydrogenase: asd (electrica_00300).
Step 3: L-Aspartate 4-semialdehyde => (2S,4S)-4-Hydroxy-2,3,4,5-tetrahydrodipicolinate. L-Aspartate 4-semialdehyde + Pyruvate <=> (2S,4S)-4-Hydroxy-2,3,4,5-tetrahydrodipicolinate + H2O (R10147, EC 4.3.3.7). Catalysed by 4-hydroxy-tetrahydrodipicolinate synthase: dapA_1 (electrica_01325), dapA_2 (electrica_04972).
Step 4: (2S,4S)-4-Hydroxy-2,3,4,5-tetrahydrodipicolinate => 2,3,4,5-Tetrahydrodipicolinate. 2,3,4,5-Tetrahydrodipicolinate + NAD+ + H2O <=> (2S,4S)-4-Hydroxy-2,3,4,5-tetrahydrodipicolinate + NADH + H+ (R04198, EC 1.17.1.8). Catalysed by 4-hydroxy-tetrahydrodipicolinate reductase: dapB (electrica_04296). Alternatively: 2,3,4,5-Tetrahydrodipicolinate + NADP+ + H2O <=> (2S,4S)-4-Hydroxy-2,3,4,5-tetrahydrodipicolinate + NADPH + H+ (R04199, EC 1.17.1.8). Catalysed by 4-hydroxy-tetrahydrodipicolinate reductase: dapB.
Step 5: 2,3,4,5-Tetrahydrodipicolinate => N-Succinyl-2-L-amino-6-oxoheptanedioate. Succinyl-CoA + 2,3,4,5-Tetrahydrodipicolinate + H2O <=> CoA + N-Succinyl-2-L-amino-6-oxoheptanedioate (R04365, EC 2.3.1.117). Catalysed by 2,3,4,5-tetrahydropyridine-2,6-dicarboxylate N-succinyltransferase: dapD (electrica_04168).
Step 6: N-Succinyl-2-L-amino-6-oxoheptanedioate <=> N-Succinyl-LL-2,6-diaminoheptanedioate. N-Succinyl-LL-2,6-diaminoheptanedioate + 2-Oxoglutarate <=> N-Succinyl-2-L-amino-6-oxoheptanedioate + L-Glutamate (R04475, EC 2.6.1.17). Catalysed by acetylornithine/N-succinyldiaminopimelate aminotransferase: argD (electrica_00358).
Step 7: N-Succinyl-LL-2,6-diaminoheptanedioate => LL-2,6-Diaminoheptanedioate. N-Succinyl-LL-2,6-diaminoheptanedioate + H2O <=> Succinate + LL-2,6-Diaminoheptanedioate (R02734, EC 3.5.1.18). Catalysed by succinyl-diaminopimelate desuccinylase: dapE (electrica_01332), argE_3 (electrica_02444).
Step 8: LL-2,6-Diaminoheptanedioate <=> meso-2,6-Diaminoheptanedioate (R02735, EC 5.1.1.7). Catalysed by diaminopimelate epimerase: dapF (electrica_04881).
Step 9: meso-2,6-Diaminoheptanedioate => L-Lysine. meso-2,6-Diaminoheptanedioate <=> L-Lysine + CO2 (R00451, EC 4.1.1.20). Catalysed by diaminopimelate decarboxylase: lysA (electrica_00864).

Further reactions
  2-Oxoadipate <=> L-2-Aminoadipate. L-2-Aminoadipate + 2-Oxoglutarate <=> 2-Oxoadipate + L-Glutamate (R01939, EC 2.6.1.39). Catalysed by 2-aminoadipate transaminase: lysN (electrica_00669).
  meso-2,6-Diaminoheptanedioate => UDP-N-acetylmuramoyl-L-alanyl-gamma-D-glutamyl-meso-2,6-diaminopimelate. ATP + UDP-N-acetylmuramoyl-L-alanyl-D-glutamate + meso-2,6-Diaminoheptanedioate <=> ADP + Orthophosphate + UDP-N-acetylmuramoyl-L-alanyl-gamma-D-glutamyl-meso-2,6-diaminopimelate (R02788, EC 6.3.2.13). Catalysed by UDP-N-acetylmuramoyl-L-alanyl-D-glutamate--2,6-diaminopimelate ligase: murE (electrica_04248).
  UDP-N-acetylmuramoyl-L-alanyl-gamma-D-glutamyl-meso-2,6-diaminopimelate => UDP-N-acetylmuramoyl-L-alanyl-D-glutamyl-6-carboxy-L-lysyl-D-alanyl-D-alanine. ATP + UDP-N-acetylmuramoyl-L-alanyl-gamma-D-glutamyl-meso-2,6-diaminopimelate + D-Alanyl-D-alanine <=> ADP + Orthophosphate + UDP-N-acetylmuramoyl-L-alanyl-D-glutamyl-6-carboxy-L-lysyl-D-alanyl-D-alanine (R04617, EC 6.3.2.10). Catalysed by UDP-N-acetylmuramoyl-tripeptide--D-alanyl-D-alanine ligase: murF (electrica_04247).
  L-Homoserine <=> L-Aspartate 4-semialdehyde. L-Homoserine + NAD+ <=> L-Aspartate 4-semialdehyde + NADH + H+ (R01773, EC 1.1.1.3). Catalysed by bifunctional aspartokinase / homoserine dehydrogenase 1: thrA; bifunctional aspartokinase / homoserine dehydrogenase 2: metL.
  L-Homoserine <=> L-Aspartate 4-semialdehyde. L-Homoserine + NADP+ <=> L-Aspartate 4-semialdehyde + NADPH + H+ (R01775, EC 1.1.1.3). Catalysed by bifunctional aspartokinase / homoserine dehydrogenase 1: thrA; bifunctional aspartokinase / homoserine dehydrogenase 2: metL.

This pathway is Lysine biosynthesis - Klebsiella electrica.
KEGG pathway ree00300
Class: Metabolism > Amino acid metabolism

Modules complete in this genome
  Lysine biosynthesis, succinyl-DAP pathway, aspartate => lysine (M00016)
